Lipid metabolism > phytosterol biosynthesis > plant sterol pathway > obtusifoliol 14-alpha demethylase
Sorghum bicolor, MapMan bin assignment (PLAZA 5.0)

Identifier: 5.5.1.2
Parent bin: Lipid metabolism > phytosterol biosynthesis > plant sterol pathway

Genes assigned to this bin (15):
LOC8071833, LOC8081764, LOC8062644, LOC8062647, LOC8064404, LOC8062649, LOC8062648, LOC8054926, LOC8074834, LOC8062049, LOC8084212, Sobic.005G161700, LOC8062646, LOC8083151, Sobic.005G166800
